Organism: Rhizobium oryziradicis. Proteins placed by automatic annotation (unreviewed entries).

Sub-pathway: (R)-pantoate from 3-methyl-2-oxobutanoate
Step 1 of 2: 3-methyl-2-oxobutanoate hydroxymethyltransferase (EC 2.1.2.11). Genes: panB (BJF95_08425, A0A1Q8ZRL2)
  (6R)-5,10-methylene-5,6,7,8-tetrahydrofolate + 3-methyl-2-oxobutanoate + H2O = 2-dehydropantoate + (6S)-5,6,7,8-tetrahydrofolate [RHEA:11824]

Sub-pathway: (R)-pantothenate from (R)-pantoate and beta-alanine
Step 1 of 1: pantoate--beta-alanine ligase (AMP-forming) (EC 6.3.2.1). Genes: panC (BJF95_08430, A0A1Q8ZRH5)
  (R)-pantoate + beta-alanine + ATP = (R)-pantothenate + AMP + diphosphate + H(+) [RHEA:10912]

Pathway: (R)-pantothenate biosynthesis (cofactor biosynthesis) in Rhizobium oryziradicis.
